Protoporphyrin-IX biosynthesis in Sulfurovum lithotrophicum

Class: Porphyrin-containing compound metabolism. Proteins placed by automatic annotation (unreviewed entries).

Sub-pathway: 5-aminolevulinate from L-glutamyl-tRNA(Glu)
Step 1 of 2: glutamyl-tRNA reductase (EC 1.2.1.70). Genes: hemA (YH65_07935, A0A7U4RR20)
  (S)-4-amino-5-oxopentanoate + tRNA(Glu) + NADP(+) = L-glutamyl-tRNA(Glu) + NADPH + H(+) [RHEA:12344]
Step 2 of 2: glutamate-1-semialdehyde 2,1-aminomutase (EC 5.4.3.8). Genes: hemL (YH65_04545, A0A7U4RQE2)
  (S)-4-amino-5-oxopentanoate = 5-aminolevulinate [RHEA:14265]

Sub-pathway: coproporphyrinogen-III from 5-aminolevulinate
Step 1 of 4: porphobilinogen synthase (EC 4.2.1.24). Genes: YH65_01755 (A0A7U4RQ34)
  2 5-aminolevulinate = porphobilinogen + 2 H2O + H(+) [RHEA:24064]
Step 2 of 4: hydroxymethylbilane synthase (EC 2.5.1.61). Genes: hemC (YH65_07915, A0A7U4M1U5)
  4 porphobilinogen + H2O = hydroxymethylbilane + 4 NH4(+) [RHEA:13185]
Step 4 of 4: uroporphyrinogen decarboxylase (EC 4.1.1.37). Genes: hemE (YH65_03765, A0A7U4M0H4)
  uroporphyrinogen III + 4 H(+) = coproporphyrinogen III + 4 CO2 [RHEA:19865]

Sub-pathway: protoporphyrinogen-IX from coproporphyrinogen-III (AdoMet route)
Step 1 of 1: coproporphyrinogen dehydrogenase (EC 1.3.98.3). Genes: YH65_01745 (A0A7U4LZX0)
  coproporphyrinogen III + 2 S-adenosyl-L-methionine = protoporphyrinogen IX + 2 5'-deoxyadenosine + 2 L-methionine + 2 CO2 [RHEA:15425]

Sub-pathway: protoporphyrin-IX from protoporphyrinogen-IX
Step 1 of 1. Genes: YH65_02835 (A0A7U4M069)
  protoporphyrinogen IX + 3 A = protoporphyrin IX + 3 AH2 [RHEA:62000]
